L-leucine biosynthesis in Spirochaeta lutea

Class: Amino-acid biosynthesis. Proteins placed by automatic annotation (unreviewed entries).

Sub-pathway: L-leucine from 3-methyl-2-oxobutanoate
Step 2 of 4: 3-isopropylmalate dehydratase (EC 4.2.1.33). Genes: DC28_07950 (A0A098QX88), leuC (DC28_07945, A0A098QZW7)
  (2R,3S)-3-isopropylmalate = (2S)-2-isopropylmalate [RHEA:32287]
Step 3 of 4: 3-isopropylmalate dehydrogenase (EC 1.1.1.85). Genes: leuB (DC28_09565, A0A098QVV8)
  (2R,3S)-3-isopropylmalate + NAD(+) = 4-methyl-2-oxopentanoate + CO2 + NADH [RHEA:32271]
